2-deoxy-D-ribose 1-phosphate degradation in Paenilisteria rocourtiae

Class: Carbohydrate degradation. Proteins placed by automatic annotation (unreviewed entries).

Sub-pathway: D-glyceraldehyde 3-phosphate and acetaldehyde from 2-deoxy-alpha-D-ribose 1-phosphate
Step 2 of 2: deoxyribose-phosphate aldolase (EC 4.1.2.4). Genes: deoC (DFP96_11634, A0A4V3DP46)
  2-deoxy-D-ribose 5-phosphate = D-glyceraldehyde 3-phosphate + acetaldehyde [RHEA:12821]
